Pathway: Pentose and glucuronate interconversions - Solobacterium moorei
KEGG pathway smoe00040
Organism: Solobacterium moorei (Prokaryotes > Bacteria > other Bacillota > Solobacterium)
Genes are placed on KEGG's reference pathway by orthology. The organism may not use every step.
Class: Metabolism > Carbohydrate metabolism

## Reactions
- D-Ribulose 5-phosphate <=> D-Xylulose 5-phosphate (R01529, EC 5.1.3.1). Catalysed by ribulose-phosphate 3-epimerase: rpe (RGT18_11130).
- L-Ribulose 5-phosphate <=> L-Xylulose 5-phosphate (R03244, EC 5.1.3.22). Catalysed by L-ribulose-5-phosphate 3-epimerase: ulaE (RGT18_09480).
- L-Ribulose 5-phosphate <=> D-Xylulose 5-phosphate (R05850, EC 5.1.3.4). Catalysed by L-ribulose-5-phosphate 4-epimerase: araD (RGT18_09470).
